A KEGG organism pathway
Organism: Corynebacterium lehmanniae WGS1525
Projected from a reference pathway through KEGG orthologs, so not all of it need apply to this organism.
Only part of this genome's gene assignments is listed here.

[Reactions]
- Enzyme N6-(dihydrolipoyl)lysine => Enzyme N6-(lipoyl)lysine. Enzyme N6-(dihydrolipoyl)lysine + NAD+ <=> Enzyme N6-(lipoyl)lysine + NADH + H+ (R07618, EC 1.8.1.4). Catalysed by dihydrolipoyl dehydrogenase: lpdA (ACF3NP_09165).

The pathway described above: Propanoate metabolism - Corynebacterium lehmanniae WGS1525
KEGG pathway cleh00640
Class: Metabolism > Carbohydrate metabolism
